One subsystem of 2315333.3 (emmamglass/ProbioticsAndWomensHealth), a genome-scale metabolic model of Helicobacter labetoulli: 25 reactions and 30 genes.
The model file names no subsystems; reactions are grouped by the subsystem or pathway that their identifiers have in BiGG, VMH, KEGG or MetaCyc, so a group may be only a fragment of its pathway.
The model names genes by KEGG entries, such as hcp:HCN_1220. These are probably homologs, not this organism's own genes.

reaction | equation | compartment | EC | gene rule | PMID
Serine Acetyltransferase | Acetyl-CoA + L-Serine <=> O-Acetyl-L-serine + CoA | cytosol | 2.3.1.30 | hcp:HCN_1220 or hcp:HCN_1122 or hcp:HCN_2004 | -
Cysteine Synthase | H2S + O-Acetyl-L-serine => Acetate + L-Cysteine | cytosol | 2.5.1.47, 2.5.1.65 | hbl:XJ32_08200 or hcp:HCN_0367 | -
CGT | Mercaptopyruvate + L-Glutamate <=> L-Cysteine + 2-Oxoglutarate | cytosol | 2.6.1.1, 2.6.1.3 | hcp:HCN_0865 | -
L-Cysteate:2-oxoglutarate aminotransferase | L-Cysteate + 2-Oxoglutarate <=> 3-Sulfopyruvate + L-Glutamate | cytosol | 2.6.1.1 | hcp:HCN_0865 | -
3-Sulfino-L-Alanine:2-Oxoglutarate Aminotransferase | 3-Sulfinoalanine + 2-Oxoglutarate <=> 3-Sulfinopyruvate + L-Glutamate | cytosol | 2.6.1.1 | hcp:HCN_0865 | -
(R)-2-hydroxyacid:NAD+ oxidoreductase | (2R)-3-Sulfolactate + NAD <=> NADH + H+ + 3-Sulfopyruvate | cytosol | 1.1.1.272, 1.1.1.337 | hcp:HCN_1584 | -
L-Cysteine Hydrogen-Sulfide-Lyase (Deaminating; Pyruvate-Forming) | H2O + L-Cysteine => H2S + NH3 + Pyruvate + H+ | cytosol | 4.1.99.1, 4.4.1.1, 4.4.1.28 | hbl:XJ32_10685 | -
L-Cystine L-Cysteine-Lyase (Deaminating) | L-Cystine + H2O <=> Thiocysteine + NH3 + Pyruvate | cytosol | 4.4.1.1, 4.4.1.8 | hbl:XJ32_10685 | -
3-Mercaptopyruvate:cyanide sulfurtransferase | Sulfite + Mercaptopyruvate <=> Pyruvate + H2S2O3 | cytosol | 2.8.1.2 | hcb:HCBAA847_0184 | -
O-Acetyl-L-Homoserine:Hydrogen Sulfide S-(3-Amino-3-Carboxypropyl)Transferase | H2S + O-Acetyl-L-homoserine => Acetate + Homocysteine | cytosol | 2.5.1.49, 4.2.99.10 | hbl:XJ32_04885 | -
5-Methyltetrahydrofolate:L-homocysteine S-methyltransferase | Homocysteine + 5-Methyltetrahydrofolate <=> L-Methionine + Tetrahydrofolate | cytosol | 2.1.1.13 | daa:AKL17_2636 | -
Methionine Adenosyltransferase | H2O + ATP + L-Methionine => Phosphate + PPi + S-Adenosyl-L-methionine + H+ | cytosol | 2.5.1.6 | hbl:XJ32_06895 | -
DNA (cytosine-5-)-methyltransferase | DNA cytosine + S-Adenosyl-L-methionine <=> DNA 5-methylcytosine + S-Adenosyl-homocysteine + H+ | cytosol | 2.1.1.37 | ank:AnaeK_3948 or sgq:SGLAD_v1c04160 or hey:MWE_0082 or gle:CJD39_08640 or cyt:cce_4511 or hhm:BN341_3220 or oni:Osc7112_3140 or cis:CINS_0044 or hcp:HCN_1792 or mbh:MMB_0688 | -
S-Adenosyl-L-homocysteine homocysteinylribohydrolase | H2O + S-Adenosyl-homocysteine <=> S-Ribosylhomocysteine + Adenine | cytosol | 3.2.2.9 | ldb:Ldb0752 or hcp:HCN_1837 | -
5'-methylthioadenosine nucleosidase | 5-Methylthioadenosine + H2O <=> 5-Methylthio-D-ribose + Adenine | cytosol | 3.2.2.16, 3.2.2.9 | ldb:Ldb0752 or hcp:HCN_1837 | -
S-(5-deoxy-D-ribos-5-yl)-L-homocysteine homocysteine-lyase[(4S)-4,5-dihydroxypentan-2,3-dione-forming] | S-Ribosylhomocysteine => N-(3-Oxododecanoyl)homoserine lactone + Homocysteine | cytosol | 4.4.1.21 | hcb:HCBAA847_1792 | -
5-Methyltetrahydropteroyltriglutamate---Homocysteine S-Methyltransferase | Homocysteine + 5-Methyltetrahydropteroyltri-L-glutamate => L-Methionine + Tetrahydropteroyltri-L-glutamate | cytosol | 2.1.1.14 | hcb:HCBAA847_1945 | -
S-Adenosyl-L-methionine:L-homocysteine S-methyltransferase | S-Adenosyl-L-methionine + Homocysteine => S-Adenosyl-homocysteine + L-Methionine + H+ | cytosol | 2.1.1.10 | - | -
Beta-cystathionase | (2R)-2-azaniumyl-4-{[(2R)-2-azaniumyl-2-carboxylatoethyl]sulfanyl}butanoate + H2O => Homocysteine + NH3 + Pyruvate | cytosol | 4.4.1.8 | hbl:XJ32_10685 | -
Homoserine O-Succinyltransferase | L-Homoserine + Succinyl-CoA => O-Succinyl-L-homoserine + CoA | cytosol | 2.3.1.46 | hbl:XJ32_04880 | -
Acetyl-CoA:L-homoserine O-acetyltransferase | Acetyl-CoA + L-Homoserine => O-Acetyl-L-homoserine + CoA | cytosol | 2.3.1.31 | hbl:XJ32_04880 | -
5-Methylthio-5-deoxy-D-ribose-1-phosphate ketol-isomerase | methylthioribose-1-phosphate <=> methylthioribulose-1-phosphate | cytosol | 5.3.1.23 | aae:aq_2114 | -
L-Serine hydro-lyase (deaminating) | L-Serine <=> Dehydroalanine + H2O | cytosol | 4.3.1.17 | hcp:HCN_1276 | -
Putrescine Aminopropyltransferase | Putrescine + S-Adenosylmethioninamine <=> Spermidine + H+ + 5-Methylthioadenosine | cytosol | 2.5.1.16 | hcb:HCBAA847_0896 | -
S-Adenosylmethioninamine:Spermidine 3-Aminopropyltransferase | Spermine + H+ + 5-Methylthioadenosine <=> Spermidine + S-Adenosylmethioninamine | cytosol | 2.5.1.16, 2.5.1.22 | hcb:HCBAA847_0896 | -

Subsystem: Cysteine and methionine metabolism